# Lipoic acid metabolism - Granulibacter bethesdensis NIH3.1
KEGG pathway gbc00785
Organism: Granulibacter bethesdensis NIH3.1 (Prokaryotes > Bacteria > Alphaproteobacteria > Granulibacter)
Derived from the reference map by orthology, which does not show that the pathway is active here.
Class: Metabolism > Metabolism of cofactors and vitamins

[Pyruvate oxidation, pyruvate => acetyl-CoA (module M00307, complete in this genome)]
1. Pyruvate + Thiamin diphosphate => 2-(alpha-Hydroxyethyl)thiamine diphosphate. Pyruvate + Thiamin diphosphate <=> 2-(alpha-Hydroxyethyl)thiamine diphosphate + CO2 (R00014, EC 1.2.4.1). Catalysed by pyruvate dehydrogenase E1 component subunit alpha: GbCGDNIH3_1183; pyruvate dehydrogenase E1 component subunit beta: GbCGDNIH3_1184.
2. 2-(alpha-Hydroxyethyl)thiamine diphosphate + Enzyme N6-(lipoyl)lysine <=> [Dihydrolipoyllysine-residue acetyltransferase] S-acetyldihydrolipoyllysine + Thiamin diphosphate (R03270, EC 1.2.4.1). Catalysed by pyruvate dehydrogenase E1 component subunit alpha: GbCGDNIH3_1183; pyruvate dehydrogenase E1 component subunit beta: GbCGDNIH3_1184.
3. [Dihydrolipoyllysine-residue acetyltransferase] S-acetyldihydrolipoyllysine => Acetyl-CoA + Enzyme N6-(dihydrolipoyl)lysine. Acetyl-CoA + Enzyme N6-(dihydrolipoyl)lysine <=> CoA + [Dihydrolipoyllysine-residue acetyltransferase] S-acetyldihydrolipoyllysine (R02569, EC 2.3.1.12). Catalysed by pyruvate dehydrogenase E2 component (dihydrolipoyllysine-residue acetyltransferase): GbCGDNIH3_1185.
- Alternative to steps 1-3: Pyruvate => Acetyl-CoA. Pyruvate + CoA + NAD+ <=> Acetyl-CoA + CO2 + NADH + H+ (R00209, EC 1.2.1.104). Catalysed by pyruvate dehydrogenase E1 component subunit alpha: GbCGDNIH3_1183; pyruvate dehydrogenase E1 component subunit beta: GbCGDNIH3_1184; dihydrolipoyl dehydrogenase: GbCGDNIH3_1187, GbCGDNIH3_2066; pyruvate dehydrogenase E2 component (dihydrolipoyllysine-residue acetyltransferase): GbCGDNIH3_1185.
4. Enzyme N6-(dihydrolipoyl)lysine <=> Enzyme N6-(lipoyl)lysine. Enzyme N6-(dihydrolipoyl)lysine + NAD+ <=> Enzyme N6-(lipoyl)lysine + NADH + H+ (R07618, EC 1.8.1.4). Catalysed by dihydrolipoyl dehydrogenase: GbCGDNIH3_1187, GbCGDNIH3_2066.

[Lipoic acid biosynthesis, plants and bacteria, octanoyl-ACP => dihydrolipoyl-E2/H (module M00881, complete in this genome)]
1. Octanoyl-[acp] => [Lipoyl-carrier protein E2]-N6-octanoyl-L-lysine. Octanoyl-[acp] + Lipoyl-carrier protein E2 <=> [Lipoyl-carrier protein E2]-N6-octanoyl-L-lysine + Acyl-carrier protein (R12427, EC 2.3.1.181). Catalysed by lipoyl(octanoyl) transferase: GbCGDNIH3_0587.
2. [Lipoyl-carrier protein E2]-N6-octanoyl-L-lysine => Enzyme N6-(dihydrolipoyl)lysine. [Lipoyl-carrier protein E2]-N6-octanoyl-L-lysine + [Fe-S] cluster scaffold protein carrying a [4Fe-4S]2+ cluster + 2 S-Adenosyl-L-methionine + 2 Reduced [2Fe-2S] ferredoxin + 8 H+ <=> Enzyme N6-(dihydrolipoyl)lysine + [Fe-S] cluster scaffold protein + 2 Hydrogen sulfide + 4 Fe2+ + 2 L-Methionine + 2 5'-Deoxyadenosine + 2 Oxidized [2Fe-2S] ferredoxin (R12423, EC 2.8.1.8). Catalysed by lipoyl synthase: GbCGDNIH3_1188.
3. From the substrate of step 1: Octanoyl-[acp] => [Glycine cleavage system H]-N6-octanoyl-L-lysine. Octanoyl-[acp] + Glycine cleavage system H <=> [Glycine cleavage system H]-N6-octanoyl-L-lysine + Acyl-carrier protein (R12428, EC 2.3.1.181). Catalysed by lipoyl(octanoyl) transferase: GbCGDNIH3_0587.
4. [Glycine cleavage system H]-N6-octanoyl-L-lysine => Dihydrolipoylprotein. [Glycine cleavage system H]-N6-octanoyl-L-lysine + [Fe-S] cluster scaffold protein carrying a [4Fe-4S]2+ cluster + 2 S-Adenosyl-L-methionine + 2 Reduced [2Fe-2S] ferredoxin + 8 H+ <=> Dihydrolipoylprotein + [Fe-S] cluster scaffold protein + 2 Hydrogen sulfide + 4 Fe2+ + 2 L-Methionine + 2 5'-Deoxyadenosine + 2 Oxidized [2Fe-2S] ferredoxin (R12424, EC 2.8.1.8). Catalysed by lipoyl synthase: GbCGDNIH3_1188.

[Further reactions]
- Dihydrolipoylprotein <=> Lipoylprotein. Dihydrolipoylprotein + NAD+ <=> Lipoylprotein + NADH + H+ (R03815, EC 1.8.1.4). Catalysed by dihydrolipoyl dehydrogenase: GbCGDNIH3_1187, GbCGDNIH3_2066.
- 2-Oxoglutarate + Thiamin diphosphate => 3-Carboxy-1-hydroxypropyl-ThPP. 2-Oxoglutarate + Thiamin diphosphate <=> 3-Carboxy-1-hydroxypropyl-ThPP + CO2 (R00621, EC 1.2.4.2). Catalysed by 2-oxoglutarate dehydrogenase E1 component: GbCGDNIH3_2068.
- 3-Carboxy-1-hydroxypropyl-ThPP + Enzyme N6-(lipoyl)lysine <=> [Dihydrolipoyllysine-residue succinyltransferase] S-succinyldihydrolipoyllysine + Thiamin diphosphate (R03316, EC 1.2.4.2). Catalysed by 2-oxoglutarate dehydrogenase E1 component: GbCGDNIH3_2068.
- [Dihydrolipoyllysine-residue succinyltransferase] S-glutaryldihydrolipoyllysine => Enzyme N6-(dihydrolipoyl)lysine + Glutaryl-CoA. Glutaryl-CoA + Enzyme N6-(dihydrolipoyl)lysine <=> CoA + [Dihydrolipoyllysine-residue succinyltransferase] S-glutaryldihydrolipoyllysine (R02571, EC 2.3.1.61). Catalysed by 2-oxoglutarate dehydrogenase E2 component (dihydrolipoamide succinyltransferase): GbCGDNIH3_2067.
- [Dihydrolipoyllysine-residue succinyltransferase] S-succinyldihydrolipoyllysine => Succinyl-CoA + Enzyme N6-(dihydrolipoyl)lysine. Succinyl-CoA + Enzyme N6-(dihydrolipoyl)lysine <=> CoA + [Dihydrolipoyllysine-residue succinyltransferase] S-succinyldihydrolipoyllysine (R02570, EC 2.3.1.61). Catalysed by 2-oxoglutarate dehydrogenase E2 component (dihydrolipoamide succinyltransferase): GbCGDNIH3_2067.

[Compounds on the reference map, across all species]
CO2; Ammonia; Pyruvate; Acetyl-CoA; 2-Oxoglutarate; Glycine; Thiamin diphosphate; Succinyl-CoA; Tetrahydrofolate; 3-Methyl-2-oxobutanoic acid; 5,10-Methylenetetrahydrofolate; 4-Methyl-2-oxopentanoate; 2-Oxoadipate; Glutaryl-CoA; 2-Methylpropanoyl-CoA; (S)-3-Methyl-2-oxopentanoic acid; [Protein]-S8-aminomethyldihydrolipoyllysine; Octanoyl-CoA; Lipoylprotein; Dihydrolipoate; 3-Methylbutanoyl-CoA; Dihydrolipoylprotein; 2-(alpha-Hydroxyethyl)thiamine diphosphate; 3-Carboxy-1-hydroxypropyl-ThPP; Octanoyl-[acp]; [Dihydrolipoyllysine-residue succinyltransferase] S-glutaryldihydrolipoyllysine; Octanoic acid; Enzyme N6-(lipoyl)lysine; Enzyme N6-(dihydrolipoyl)lysine; 3-Methyl-1-hydroxybutyl-ThPP; [Dihydrolipoyllysine-residue (2-methylpropanoyl)transferase] S-(3-methylbutanoyl)dihydrolipoyllysine; 2-Methyl-1-hydroxypropyl-ThPP; [Dihydrolipoyllysine-residue (2-methylpropanoyl)transferase] S-(2-methylpropanoyl)dihydrolipoyllysine; 2-Methyl-1-hydroxybutyl-ThPP; [Dihydrolipoyllysine-residue (2-methylpropanoyl)transferase] S-(2-methylbutanoyl)dihydrolipoyllysine; (S)-2-Methylbutanoyl-CoA; Lipoyl-AMP; (R)-Lipoate; [Dihydrolipoyllysine-residue succinyltransferase] S-succinyldihydrolipoyllysine; [Dihydrolipoyllysine-residue acetyltransferase] S-acetyldihydrolipoyllysine; [Glycine cleavage system H]-N6-octanoyl-L-lysine; [Lipoyl-carrier protein E2]-N6-octanoyl-L-lysine; Dihydrolipoyl-AMP; 4-Carboxy-1-hydroxybutyryl-ThPP

[Modules complete in this genome]
- Pyruvate oxidation, pyruvate => acetyl-CoA (M00307)
- Lipoic acid biosynthesis, plants and bacteria, octanoyl-ACP => dihydrolipoyl-E2/H (M00881)

[Related pathways]
- Citrate cycle (TCA cycle); Fatty acid biosynthesis; Glycine, serine and threonine metabolism; Valine, leucine and isoleucine degradation; Lysine degradation; Pyruvate metabolism
